Glycerolipid metabolism in Mycoplasma haemolamae (strain Purdue)
Subsystem of Path2Models BMID000000142498, a genome-scale metabolic model of Mycoplasma haemolamae (strain Purdue). It holds 2 reactions and 1 gene.
The model assigns no subsystems; reactions are grouped by the KEGG pathway of their KEGG reaction, so a group may be only a fragment of its pathway. Arrows are two-way because the pipeline did not curate directions.

1. sn-glycerol-3-phosphate phosphohydrolase, EC 3.1.3.21
   H2O + sn-glycerol 3-phosphate(2-) <=> alditol + phosphate  (intracellular)
   Genes: MHLP_00310

2. ATP:glycerol 3-phosphotransferase, EC 2.7.1.30
   H(+) + sn-glycerol 3-phosphate(2-) + ADP <=> ATP + alditol  (intracellular)
   Genes: MHLP_00310